N(7)-methylguanine-tRNA biosynthesis in Mycobacterium fragae

Class: tRNA modification. Proteins placed by automatic annotation (unreviewed entries).

Member: tRNA (guanine(46)-N(7))-methyltransferase (EC 2.1.1.33). Genes: trmB (AWC06_20920, A0A1X1UN34)
  guanosine(46) in tRNA + S-adenosyl-L-methionine = N(7)-methylguanosine(46) in tRNA + S-adenosyl-L-homocysteine [RHEA:42708]
